# Protein modification > cysteine disulfide formation > chloroplast > protein disulfide isomerase (SCO2/CYO1)

Organism: Manihot esculenta
Source: MapMan bin assignment (MapMan store resource 540)

Genes assigned to this bin (1):
- LOC110619511 (protein disulfide-isomerase SCO2)

Identifier: 18.12.2.3
Parent bin: Protein modification > cysteine disulfide formation > chloroplast
